# Base excision repair - Halomonas halophila
KEGG pathway hhao03410
Organism: Halomonas halophila (Prokaryotes > Bacteria > other Gammaproteobacteria > Halomonas)
Genes are placed on KEGG's reference pathway by orthology. The organism may not use every step.
Class: Genetic Information Processing > Replication and repair

## Genes
* nth (QWG60_09480): endonuclease III [K10773; EC 3.2.2.-, 4.2.99.18]
* ung (QWG60_07615): uracil-DNA glycosylase [K03648; EC 3.2.2.27]
* mutY (QWG60_01440): A/G-specific adenine glycosylase [K03575; EC 3.2.2.31]
* mutM (QWG60_14575): bifunctional DNA-formamidopyrimidine glycosylase/DNA-(apurinic or apyrimidinic site) lyase [K10563; EC 3.2.2.23, 4.2.99.18]
* nei (QWG60_08195): endonuclease VIII [K05522; EC 3.2.2.-, 4.2.99.18]
* QWG60_02780: AlkA N-terminal domain-containing protein [K13529; EC 3.2.2.21]
* QWG60_01995: DNA-3-methyladenine glycosylase I [K01246; EC 3.2.2.20]
* xthA (QWG60_10585): exodeoxyribonuclease III [K01142; EC 3.1.11.2]
* QWG60_16360: exodeoxyribonuclease III [K01142; EC 3.1.11.2]
* polA (QWG60_01500): DNA polymerase I [K02335; EC 2.7.7.7]
* QWG60_14705: DHHA1 domain-containing protein [K07462; EC 3.1.-.-]
* ligB (QWG60_01245): NAD-dependent DNA ligase LigB [K01972; EC 6.5.1.2]
* ligA (QWG60_14050): NAD-dependent DNA ligase LigA [K01972; EC 6.5.1.2]
